Organism: Heterocephalus glaber
Source: Rat Genome Database Pathway Ontology annotations
Evidence codes: ISO sequence orthology

Genes annotated directly (27):
- Cacna1c (calcium voltage-gated channel subunit alpha1 C): ISO PMID:23091085
- Cacnb2 (calcium voltage-gated channel auxiliary subunit beta 2): ISO PMID:23091085
- Cacng2 (calcium voltage-gated channel auxiliary subunit gamma 2): ISO PMID:22334212
- Calm1 (calmodulin 1): ISO PMID:22717267
- Calm2 (calmodulin 2): ISO PMID:22717267
- Calm3 (calmodulin 3): ISO PMID:22717267
- Camk2a: ISO PMID:22334212
- Camk2b: ISO PMID:22334212
- Camk2g: ISO PMID:22717267
- Camk2n1: ISO PMID:21070840
- Camk2n2: ISO PMID:21070840
- Dlg1 (discs large MAGUK scaffold protein 1): ISO PMID:22717267
- Gria1 (glutamate ionotropic receptor AMPA type subunit 1): ISO PMID:22334212
- Grin1 (glutamate ionotropic receptor NMDA type subunit 1): ISO PMID:22717267
- Grin2a (glutamate ionotropic receptor NMDA type subunit 2A): ISO PMID:22717267
- Grin2b (glutamate ionotropic receptor NMDA type subunit 2B): ISO PMID:22334212
- Hdac4 (histone deacetylase 4): ISO PMID:21255680
- Hdac5 (histone deacetylase 5): ISO PMID:21255680
- LOC101710111 (sodium channel protein type 5 subunit alpha): ISO PMID:23091085
- Lrrc7 (leucine rich repeat containing 7): ISO PMID:22717267
- Pln (phospholamban): ISO PMID:23091085
- Ppm1e (protein phosphatase, Mg2+/Mn2+ dependent 1E): ISO PMID:18454172
- Ppm1f (protein phosphatase, Mg2+/Mn2+ dependent 1F): ISO PMID:18454172
- Ppp1cc (protein phosphatase 1 catalytic subunit gamma): ISO PMID:18454172
- Ppp2ca (protein phosphatase 2 catalytic subunit alpha): ISO PMID:18454172
- Ryr2 (ryanodine receptor 2): ISO PMID:23091085
- Syngap1 (synaptic Ras GTPase activating protein 1): ISO PMID:22717267

Pathway: calcium/calmodulin dependent kinase 2 signaling pathway
Calcium/calmodulin dependent kinase 2 (CAMK2) signaling plays important roles in excitation-contraction coupling in the heart and long-term potentiation (LPT) and memory in the brain.
Identifier: PW:0001185
Synonyms: CAMKII signaling pathway
Parent terms: is a calcium/calmodulin dependent kinase signaling pathway
